Pyridoxal 5'-phosphate salvage in Atlantibacter hermannii NBRC 105704

Class: Cofactor metabolism. Proteins placed by automatic annotation (unreviewed entries).

Sub-pathway: pyridoxal 5'-phosphate from pyridoxal
Step 1 of 1: pyridoxal kinase (EC 2.7.1.35). Genes: pdxY (EH105704_01_00080, H5UYJ8)
  pyridoxal + ATP = pyridoxal 5'-phosphate + ADP + H(+) [RHEA:10224]

Sub-pathway: pyridoxal 5'-phosphate from pyridoxine 5'-phosphate
Step 1 of 1: pyridoxal 5'-phosphate synthase (EC 1.4.3.5). Genes: pdxH (EH105704_01_00100, H5UYK0)
  pyridoxine 5'-phosphate + O2 = pyridoxal 5'-phosphate + H2O2 [RHEA:15149]
  pyridoxamine 5'-phosphate + O2 + H2O = pyridoxal 5'-phosphate + H2O2 + NH4(+) [RHEA:15817]
